Organism: Sequoiadendron giganteum
Source: MapMan bin assignment (PLAZA 5.0)

Genes assigned to this bin (1):
- SEGI_18930

MapMan bin: RNA processing > ribonuclease activities > RNA-dependent RNase P complex > component POP1
Identifier: 16.6.3.1
Parent bin: RNA processing > ribonuclease activities > RNA-dependent RNase P complex
